MapMan bin: Protein modification > lipidation > N-terminal myristoylation
Species: Actinidia chinensis
Database: MapMan bin assignment (PLAZA 5.0)
Identifier: 18.3.1
Parent bin: Protein modification > lipidation
Child terms with annotated genes: Protein modification > lipidation > N-terminal myristoylation > N-myristoyltransferase (2)

Protein modification > lipidation > N-terminal myristoylation > N-myristoyltransferase (2):
Actinidia26043, Actinidia39095
